Efferocytosis - Saccharomyces cerevisiae (budding yeast)
KEGG pathway sce04148
Organism: Saccharomyces cerevisiae (budding yeast) (Eukaryotes > Fungi > Ascomycetes > Saccharomycetes)
Class: Cellular Processes > Transport and catabolism

Interactions and regulation
DRS2 binds CDC50/LEM3.
DRS2 changes state to Phosphatidylserine.
YPT52 binds VPS8 group (VPS8, VPS3, PEP3, VPS33, PEP5, VPS16).
PPS1 inhibits FUS3/KSS1.
L-Methionine activates S-Adenosyl-L-methionine.
RTC2/YPQ2/YPQ1 changes state to L-Arginine.
VAM6 group (VAM6, VPS41, PEP3, VPS33, PEP5, VPS16) binds YPT7.

Genes
VPS8 (YAL002W): CORVET complex membrane-binding subunit VPS8 [K20178]
DRS2 (YAL026C): aminophospholipid-translocating P4-type ATPase DRS2 [K14802; EC 7.6.2.1]
FUS3 (YBL016W): mitogen-activated serine/threonine-protein kinase FUS3 [K04371; EC 2.7.11.24]
RTC2 (YBR147W): cationic amino acid transporter [K23678]
PPS1 (YBR276C): tyrosine/serine/threonine protein phosphatase PPS1 [K04459; EC 3.1.3.16, 3.1.3.48]
CDC50 (YCR094W): aminophospholipid translocase regulatory protein CDC50 [K26935]
VAM6 (YDL077C): Vam6p [K20183]
VPS41 (YDR080W): Vps41p [K20184]
YPQ2 (YDR352W): Ypq2p [K23678]
VPS3 (YDR495C): CORVET complex subunit VPS3 [K20177]
RIP1 (YEL024W): ubiquinol--cytochrome-c reductase catalytic subunit RIP1 [K00411; EC 7.1.1.8]
KSS1 (YGR040W): mitogen-activated serine/threonine-protein kinase KSS1 [K04371; EC 2.7.11.24]
TGL1 (YKL140W): sterol esterase [K01052; EC 3.1.1.13]
SPE1 (YKL184W): ornithine decarboxylase SPE1 [K01581; EC 4.1.1.17]
YPT52 (YKR014C): Rab family GTPase YPT52 [K07888]
HOG1 (YLR113W): mitogen-activated protein kinase HOG1 [K04441; EC 2.7.11.24]
PEP3 (YLR148W): tethering complex subunit PEP3 [K20181]
LCB5 (YLR260W): sphinganine kinase LCB5 [K04718; EC 2.7.1.91]
VPS33 (YLR396C): tethering complex ATP-binding subunit VPS33 [K20182]
YPT7 (YML001W): Rab family GTPase YPT7 [K07897; EC 3.6.5.2]
PEP5 (YMR231W): tethering complex subunit PEP5 [K20179]
LEM3 (YNL323W): Lem3p [K26935]
YPQ1 (YOL092W): cationic amino acid transporter [K23678]
LCB4 (YOR171C): sphinganine kinase LCB4 [K04718; EC 2.7.1.91]
VPS16 (YPL045W): tethering complex subunit VPS16 [K20180]
CAR1 (YPL111W): arginase [K01476; EC 3.5.3.1]

Compounds on the reference map, across all species
ATP; NAD+; S-Adenosyl-L-methionine; D-Glucose; L-Arginine; L-Methionine; UTP; L-Ornithine; Putrescine; Fatty acid; (S)-Lactate; Cholesterol; Prostaglandin E2; Cholesterol ester; Phosphatidylserine; 1-Acyl-sn-glycero-3-phosphocholine; Sphingosine 1-phosphate; Lipoxin A4; 25-Hydroxycholesterol; Cholest-5-ene-3beta,26-diol; Resolvin D1

Related pathways
Glycolysis / Gluconeogenesis; Phagocytosis

References
Doran AC et al. Efferocytosis in health and disease. Nat Rev Immunol 20:254-267 (2020) doi:10.1038/s41577-019-0240-6
Zhang J et al. Mechanisms of efferocytosis in determining inflammation resolution: Therapeutic potential and the association with cardiovascular disease. Br J Pharmacol 179:5151-5171 (2022) doi:10.1111/bph.15939
Kawano M and Nagata S. Efferocytosis and autoimmune disease. Int Immunol 30:551-558 (2018) doi:10.1093/intimm/dxy055
Mehrotra P and Ravichandran KS. Drugging the efferocytosis process: concepts and opportunities. Nat Rev Drug Discov 21:601-620 (2022) doi:10.1038/s41573-022-00470-y
Park SY and Kim IS. Engulfment signals and the phagocytic machinery for apoptotic cell clearance. Exp Mol Med 49:e331 (2017) doi:10.1038/emm.2017.52
Kojima Y et al. The Role of Efferocytosis in Atherosclerosis. Circulation 135:476-489 (2017) doi:10.1161/CIRCULATIONAHA.116.025684
